Organism: Arabidopsis thaliana
Source: MapMan bin assignment (Mercator4 X4, Ensembl Plants 39)

Genes assigned to this bin (1):
- AT1G10300 (Nucleolar GTP-binding protein)

MapMan bin: Protein biosynthesis > cytosolic ribosome > large subunit (LSU) > LSU processome component > NOG1 regulatory GTPase
Identifier: 17.1.1.2.2
Parent bin: Protein biosynthesis > cytosolic ribosome > large subunit (LSU) > LSU processome component
